Pathway: Sulfur metabolism - Ktedonobacteria bacterium brp13
KEGG pathway kbb00920
Organism: Ktedonobacteria bacterium brp13 (Prokaryotes > Bacteria > Chloroflexota > unclassified Ktedonobacteria)
The steps and any description are KEGG's general ones. This genome's genes are matched to them by orthology.
Class: Metabolism > Energy metabolism

[Cysteine biosynthesis, serine => cysteine (module M00021, complete in this genome)]
Step 1: L-Serine => O-Acetyl-L-serine. L-Serine + Acetyl-CoA <=> O-Acetyl-L-serine + CoA (R00586, EC 2.3.1.30). Catalysed by serine O-acetyltransferase: ccbrp13_65280.
Step 2: O-Acetyl-L-serine + Hydrogen sulfide => L-Cysteine. O-Acetyl-L-serine + Hydrogen sulfide <=> L-Cysteine + Acetate (R00897, EC 2.5.1.47). Catalysed by cysteine synthase: cysK (ccbrp13_49130).

[Assimilatory sulfate reduction, sulfate => H2S (module M00176, partly present)]
Step 1: Sulfate <=> Adenylyl sulfate. ATP + Sulfate <=> Diphosphate + Adenylyl sulfate (R00529, EC 2.7.7.4). Catalysed by sulfate adenylyltransferase: sat (ccbrp13_11820).
Step 2: Adenylyl sulfate => 3'-Phosphoadenylyl sulfate. ATP + Adenylyl sulfate <=> ADP + 3'-Phosphoadenylyl sulfate (R00509, EC 2.7.1.25). Catalysed by adenylylsulfate kinase: cysC (ccbrp13_11830).
Step 3: 3'-Phosphoadenylyl sulfate => Sulfite. Reaction R02021. No gene is listed for this step.
Step 4: Sulfite <=> Hydrogen sulfide. Hydrogen sulfide + 6 Oxidized ferredoxin + 3 H2O <=> Sulfite + 6 Reduced ferredoxin + 6 H+ (R00859, EC 1.8.7.1). Catalysed by sulfite reductase (ferredoxin): ccbrp13_36530.

[Further reactions]
  3'-Phosphoadenylyl sulfate => Adenylyl sulfate. 3'-Phosphoadenylyl sulfate + H2O <=> Adenylyl sulfate + Orthophosphate (R00508, EC 3.1.3.7). Catalysed by bifunctional oligoribonuclease and PAP phosphatase NrnA: ccbrp13_28630.
  Sulfite => Sulfate. Sulfite + Oxygen + H2O <=> Sulfate + Hydrogen peroxide (R00533, EC 1.8.3.1). Catalysed by sulfite oxidase: ccbrp13_30240.
  Thiosulfate => Sulfite. Thiosulfate + Cyanide ion <=> Sulfite + Thiocyanate (R01931, EC 2.8.1.1). Catalysed by thiosulfate/3-mercaptopyruvate sulfurtransferase: ccbrp13_40410.
  L-Homoserine => O-Succinyl-L-homoserine. Succinyl-CoA + L-Homoserine <=> CoA + O-Succinyl-L-homoserine (R01777, EC 2.3.1.46). Catalysed by homoserine O-acetyltransferase/O-succinyltransferase: ccbrp13_17360, metX (ccbrp13_53980).
  Dimethyl sulfone => Methanesulfonic acid. Dimethyl sulfone + 2 Reduced FMN + 2 Oxygen <=> Methanesulfonic acid + Formaldehyde + 2 FMN + 2 H2O (R10203, EC 1.14.14.35). Catalysed by dimethylsulfone monooxygenase: ccbrp13_29310.

[Other genes on the map]
  ccbrp13_11810: lipoprotein [K15553]
  ccbrp13_11790: sulfate ABC transporter permease [K15554]
  ccbrp13_11800: nitrate/sulfonate/bicarbonate ABC transporter ATP-binding protein [K15555; EC 7.6.2.14]

[Modules complete in this genome]
  Cysteine biosynthesis, serine => cysteine (M00021)
